Organism: Quercus lobata
Source: MapMan bin assignment (PLAZA 5.0)

Genes assigned to this bin (1):
- QL10p034099

MapMan bin: Cell cycle organisation > mitosis and meiosis > meiotic recombination > meiotic double strand break initiation > meiotic topoisomerase-VI complex > accessory component RHL1
Identifier: 13.3.5.2.1.4
Parent bin: Cell cycle organisation > mitosis and meiosis > meiotic recombination > meiotic double strand break initiation > meiotic topoisomerase-VI complex
